A KEGG organism pathway
Organism: Pieris rapae (cabbage white) (Eukaryotes > Animals > Insects > Lepidoptera)
Derived from the reference map by orthology, which does not show that the pathway is active here.

Reactions
* Lactosylceramide => Globotriaosylceramide. UDP-D-galactose + Lactosylceramide <=> UDP + Globotriaosylceramide (R05960, EC 2.4.1.228). Catalysed by lactosylceramide 4-alpha-galactosyltransferase: 111002820, 123689406.
* Globoside => Globotriaosylceramide. H2O + Globoside <=> N-Acetyl-D-galactosamine + Globotriaosylceramide (R05963, EC 3.2.1.52). Catalysed by hexosaminidase: Hexo2 (110998068), 110998818, 110998819, 110998820, Hexo1 (111003656).
* Forssman antigen => Globoside. H2O + Forssman antigen <=> N-Acetyl-D-galactosamine + Globoside (R05966, EC 3.2.1.49). Catalysed by alpha-N-acetylgalactosaminidase: 110997336.
* Globoside => IV4-alpha-Gal-Gb4Cer. UDP-D-galactose + Globoside <=> UDP + IV4-alpha-Gal-Gb4Cer (R11376, EC 2.4.1.228). Catalysed by lactosylceramide 4-alpha-galactosyltransferase: 111002820, 123689406.
* NORint => NOR2 antigen. UDP-D-galactose + NORint <=> UDP + NOR2 antigen (R11377, EC 2.4.1.228). Catalysed by lactosylceramide 4-alpha-galactosyltransferase: 111002820, 123689406.

Name of this pathway: Glycosphingolipid biosynthesis - globo and isoglobo series - Pieris rapae (cabbage white)
KEGG pathway prap00603
Class: Metabolism > Glycan biosynthesis and metabolism
